# Phytohormone action > brassinosteroid

Organism: Panicum hallii
Source: MapMan bin assignment (PLAZA 5.0)

Phytohormone action > brassinosteroid > biosynthesis (7):
Pahal.3G147100, Pahal.9G542500, Pahal.3G022600, Pahal.5G509200, Pahal.8G026200, Pahal.9G170600, Pahal.5G088300

Phytohormone action > brassinosteroid > perception and signal transduction (26):
Pahal.1G099800, Pahal.1G101300, Pahal.1G279100, Pahal.2G290500, Pahal.2G425900, Pahal.3G115700, Pahal.3G159100, Pahal.3G500700, Pahal.4G114900, Pahal.4G117400, Pahal.5G180300, Pahal.5G245100, Pahal.5G495100, Pahal.5G513900, Pahal.5G515300, Pahal.5G521200, Pahal.6G051200, Pahal.6G146900, Pahal.7G175400, Pahal.7G343400, Pahal.9G027000, Pahal.9G152300, Pahal.9G353700, Pahal.9G377000, Pahal.9G399200,
Pahal.9G616500

Phytohormone action > brassinosteroid > conjugation and degradation (4):
- Pahal.5G493800
- Pahal.2G469700
- Pahal.4G092900
- Pahal.1G080500

Identifier: 11.3
Parent bin: Phytohormone action
Child terms with annotated genes: Phytohormone action > brassinosteroid > biosynthesis (7); Phytohormone action > brassinosteroid > perception and signal transduction (26); Phytohormone action > brassinosteroid > conjugation and degradation (4)
